One subsystem of AGORA2 Cronobacter sakazakii ES15, a genome-scale metabolic model of Cronobacter sakazakii ES15, version 2.01: 27 reactions and 22 genes.

1. S-Adenosyl-L-methionine:zymosterol C-methyltransferase
   S-Adenosyl-L-methionine + zymosterol <=> S-Adenosyl-L-homocysteine + Fecosterol + H+  (cytosol)
   Genes: WP_014728135.1 or ES15_RS03755

2. S-Adenosyl-L-methionine: Cycloartenol Methyltransferase
   S-Adenosyl-L-methionine + Cycloartenol <=> 24-Methylenecycloartanol + S-Adenosyl-L-homocysteine + H+  (cytosol)
   Genes: WP_014728135.1 or ES15_RS03755

3. S-Adenosyl-L-methionine:cytochrome-c-L-lysine N6-methyltransferase
   Protein N6,N6-dimethyl-L-lysine + S-Adenosyl-L-methionine <=> Protein N6,N6,N6-trimethyl-L-lysine + S-Adenosyl-L-homocysteine  (cytosol)
   Genes: ES15_RS06185

4. S-Adenosyl-L-methionine:calmodulin-L-lysine N6-methyltransferase
   S-Adenosyl-L-methionine + Calmodulin L-lysine <=> S-Adenosyl-L-homocysteine + Calmodulin N6-methyl-L-lysine + H+  (cytosol)
   Genes: ES15_RS06185

5. S-adenosyl-L-methionine:16-methoxy-2,3-dihydro-3-hydroxytabersonine N-methyltransferase
   16-Methoxy-2,3-dihydro-3-hydroxytabersonine + S-Adenosyl-L-methionine <=> S-Adenosyl-L-homocysteine + Deacetoxyvindoline + H+  (cytosol)
   Genes: ES15_RS15975 or WP_014729577.1

6. S-Adenosyl-L-methionine:5,7,4-trihydroxyflavone 4-O-methyltransferase
   S-Adenosyl-L-methionine + Apigenin <=> Acacetin + S-Adenosyl-L-homocysteine + H+  (cytosol)
   Genes: cfa [WP_007891825.1] or ES15_RS10880 or ES15_RS06240

7. 2,7-dihydroxy-4-methoxyisoflavanone hydro-lyase
   2,7-Dihydroxy-4-methoxyisoflavanone <=> Formononetin + H2O  (cytosol)
   Genes: WP_007865534.1

8. hydroxycinnamoyl-CoA:anthocyanidin 3,5-diglucoside 5-O-glucoside-6-O-hydroxycinnamoyltransferase
   Caffeoyl-CoA + Pelargonidin 3,5-di-beta-D-glucoside <=> CoA + H+ + Pelargonidin 3-glucoside 5-caffeoylglucoside  (cytosol)
   Genes: ES15_RS19665

9. hydroxycinnamoyl-CoA:anthocyanidin 3,5-diglucoside 5-O-glucoside-6-O-hydroxycinnamoyltransferase
   Caffeoyl-CoA + Delphinidin 3,5-diglucoside <=> CoA + Delphinidin 3-glucoside 5-caffoyl-glucoside + H+  (cytosol)
   Genes: ES15_RS19665

10. hydroxycinnamoyl-CoA:anthocyanidin 3,5-diglucoside 5-O-glucoside-6-O-hydroxycinnamoyltransferase
   4-coumaroyl-CoA(4-) + Pelargonidin 3,5-di-beta-D-glucoside <=> Pelargonidin 3-O-beta-D-glucoside 5-O-(6-coumaroyl-beta-D-glucoside) + CoA  (cytosol)
   Genes: ES15_RS19665

11. hydroxycinnamoyl-CoA:anthocyanidin 3,5-diglucoside 5-O-glucoside-6-O-hydroxycinnamoyltransferase
   4-coumaroyl-CoA(4-) + Delphinidin 3,5-diglucoside <=> Delphinidin 3-O-beta-D-glucoside 5-O-(6-coumaroyl-beta-D-glucoside) + CoA  (cytosol)
   Genes: ES15_RS19665

12. hydroxycinnamoyl-CoA:anthocyanidin 3,5-diglucoside 5-O-glucoside-6-O-hydroxycinnamoyltransferase
   Caffeoyl-CoA + Cyanin <=> Cyanidin 3-glucoside 5-caffeoylglucoside + CoA + H+  (cytosol)
   Genes: ES15_RS19665

13. hydroxycinnamoyl-CoA:anthocyanidin 3,5-diglucoside 5-O-glucoside-6-O-hydroxycinnamoyltransferase
   4-coumaroyl-CoA(4-) + Cyanin <=> Cyanidin 3-O-beta-D-glucoside 5-O-(6-coumaroyl-beta-D-glucoside) + CoA  (cytosol)
   Genes: ES15_RS19665

14. 2-hydroxy-2,3-dihydrogenistein hydro-lyase (genistein-forming)
   2-Hydroxy-2,3-dihydrogenistein <=> Genistein + H2O  (cytosol)
   Genes: WP_007865534.1

15. Kievitone-hydrate hydro-lyase
   Kievitone hydrate <=> H2O + Kievitone  (cytosol)
   Genes: ES15_RS09105

16. Malonyl-CoA:anthranilate N-malonyltransferase
   anthranilate + Malonyl-CoA <=> CoA + N-Malonylanthranilate  (cytosol)
   Genes: ES15_RS15865 or WP_004386142.1

17. (R)-mandelate:NAD+ 2-oxidoreductase
   NAD+ + (R)-Mandelate <=> Benzoylformate + H+ + NADH  (cytosol)
   Genes: ES15_RS01225 or WP_014727892.1 or CsakCS931_RS02060 [WP_007892029.1]

18. quercetin:oxygen 2,3-oxidoreductase (decyclizing)
   O2 + Quercetin <=> 2-Protocatechoylphloroglucinolcarboxylate + carbon monoxide  (cytosol)
   Genes: CsakCS931_RS17420 [WP_004388011.1]

19. (R)-(+)-Citronellal:NAD+ Oxidoreductase
   H2O + NAD+ + (R)-(+)-Citronellal <=> Citronellate + 2 H+ + NADH  (cytosol)
   Genes: CsakCS931_RS02060 [WP_007892029.1] or ES15_RS01225 or WP_014727892.1

20. (S)-(-)-Citronellal:NAD+ Oxidoreductase
   H2O + NAD+ + (S)-3,7-Dimethyloct-6-enal <=> Citronellate + 2 H+ + NADH  (cytosol)
   Genes: CsakCS931_RS02060 [WP_007892029.1] or WP_014727892.1 or ES15_RS01225

21. UDPglucose:trans-cinnamate beta-D-glucosyltransferase
   trans-Cinnamate + UDPglucose <=> trans-Cinnamoyl beta-D-glucoside + UDP  (cytosol)
   Genes: WP_014729818.1

22. 2,7,4-trihydroxyisoflavanone hydro-lyase (daidzein-forming)
   2,7,4-Trihydroxyisoflavanone <=> Daidzein + H2O  (cytosol)
   Genes: WP_007865534.1

23. thiomorpholine-3-carboxylate:NADP+ 5,6-oxidoreductase
   NADP+ + Thiomorpholine 3-carboxylate <=> 3,4-Dehydrothiomorpholine-3-carboxylate + H+ + NADPH  (cytosol)
   Genes: ES15_RS12525

24. thiomorpholine-3-carboxylate:NAD+ 5,6-oxidoreductase
   NAD+ + Thiomorpholine 3-carboxylate <=> 3,4-Dehydrothiomorpholine-3-carboxylate + H+ + NADH  (cytosol)
   Genes: ES15_RS12525

25. UDPglucose:gibberellin 2-O-beta-D-glucosyltransferase
   Gibberellin 3 + UDPglucose <=> Gibberellin 2-O-beta-D-glucoside + H+ + UDP  (cytosol)
   Genes: WP_071601440.1

26. violaxanthin-neoxanthin isomerase (epoxide-opening)
   Violaxanthin <=> Neoxanthin  (cytosol)
   Genes: ES15_RS13410 or ES15_RS16630

27. violaxanthin-neoxanthin isomerase (epoxide-opening)
   9-cis-Neoxanthin <=> 9-cis-Violaxanthin  (cytosol)
   Genes: ES15_RS16630 or ES15_RS13410

Genes: WP_014728135.1, ES15_RS03755, ES15_RS06185, WP_007865534.1, ES15_RS19665, ES15_RS09105, ES15_RS15865, WP_004386142.1, ES15_RS15975, WP_014729577.1, ES15_RS01225, WP_014727892.1, CsakCS931_RS02060, CsakCS931_RS17420, cfa, ES15_RS10880, ES15_RS06240, WP_014729818.1, ES15_RS12525, WP_071601440.1, ES15_RS13410, ES15_RS16630

Subsystem: Flavonoid, isoflavonoid, and polyphenol metabolism